Organism: Planomicrobium soli. Proteins placed by automatic annotation (unreviewed entries).

Sub-pathway: D-ribose 5-phosphate from beta-D-ribopyranose
Step 1 of 2: D-ribose pyranase (EC 5.4.99.62). Genes: rbsD (B0H99_10961, A0A2P8GK48)
  beta-D-ribopyranose = beta-D-ribofuranose [RHEA:25432]
Step 2 of 2: ribokinase (EC 2.7.1.15). Genes: rbsK (B0H99_10962, A0A2P8GK39)
  D-ribose + ATP = D-ribose 5-phosphate + ADP + H(+) [RHEA:13697]

Pathway: D-ribose degradation (carbohydrate metabolism) in Planomicrobium soli.
